A KEGG organism pathway
Organism: Gaopeijia maritima (Prokaryotes > Bacteria > Gemmatimonadota > Gaopeijia)
The steps and any description are KEGG's general ones. This genome's genes are matched to them by orthology.
Only part of this genome's gene assignments is listed here.

Reaction sequence 1 (genes listed for only part of it):
(1) D-Fructose 6-phosphate => D-Glucosamine 6-phosphate. L-Glutamine + D-Fructose 6-phosphate <=> L-Glutamate + D-Glucosamine 6-phosphate (R00768, EC 2.6.1.16). Catalysed by glutamine---fructose-6-phosphate transaminase (isomerizing): glmS (V3331_02755), glmS (V3331_17415).
(2) D-Glucosamine 6-phosphate <=> alpha-D-Glucosamine 1-phosphate. Reaction R02060.
(3) alpha-D-Glucosamine 1-phosphate => N-Acetyl-alpha-D-glucosamine 1-phosphate. Reaction R05332.
(4) N-Acetyl-alpha-D-glucosamine 1-phosphate => UDP-N-acetyl-alpha-D-glucosamine. Reaction R00416.
(5) UDP-N-acetyl-alpha-D-glucosamine => UDP-N-acetyl-3-(1-carboxyvinyl)-D-glucosamine. Phosphoenolpyruvate + UDP-N-acetyl-alpha-D-glucosamine <=> UDP-N-acetyl-3-(1-carboxyvinyl)-D-glucosamine + Orthophosphate (R00660, EC 2.5.1.7). Catalysed by UDP-N-acetylglucosamine 1-carboxyvinyltransferase: murA (V3331_03300).
(6) UDP-N-acetyl-3-(1-carboxyvinyl)-D-glucosamine => UDP-N-acetylmuramate. UDP-N-acetylmuramate + NAD+ <=> UDP-N-acetyl-3-(1-carboxyvinyl)-D-glucosamine + NADH + H+ (R03191, EC 1.3.1.98). Catalysed by UDP-N-acetylmuramate dehydrogenase: murB (V3331_04005). Alternatively: UDP-N-acetylmuramate + NADP+ <=> UDP-N-acetyl-3-(1-carboxyvinyl)-D-glucosamine + NADPH + H+ (R03192, EC 1.3.1.98). Catalysed by UDP-N-acetylmuramate dehydrogenase: murB.

Further reactions:
alpha-D-Glucose 6-phosphate <=> D-Glucose 1-phosphate. D-Glucose 1-phosphate <=> alpha-D-Glucose 6-phosphate (R00959, EC 5.4.2.2). Catalysed by phosphoglucomutase: pgm (V3331_02630).
D-Mannose 6-phosphate <=> D-Mannose 1-phosphate (R01818, EC 5.4.2.8). Catalysed by phosphomannomutase: glmM (V3331_02750).
UDP-N-acetyl-alpha-D-glucosamine <=> UDP-N-acetyl-D-mannosamine (R00420, EC 5.1.3.14). Catalysed by UDP-N-acetylglucosamine 2-epimerase (non-hydrolysing): wecB (V3331_15600).
Chitobiose => N-Acetyl-D-glucosamine. Chitobiose + H2O <=> 2 N-Acetyl-D-glucosamine (R00022, EC 3.2.1.52). Catalysed by beta-N-acetylhexosaminidase: V3331_00860, V3331_11675.
alpha-D-Glucose 6-phosphate <=> beta-D-Fructose 6-phosphate (R02740, EC 5.3.1.9). Catalysed by glucose-6-phosphate isomerase: V3331_01805.
alpha-D-Glucose 6-phosphate <=> D-Fructose 6-phosphate (R13199, EC 5.3.1.9). Catalysed by glucose-6-phosphate isomerase: V3331_01805.
D-Mannose => D-Mannose 6-phosphate. Protein N(pi)-phospho-L-histidine + D-Mannose <=> Protein histidine + D-Mannose 6-phosphate (R02630, EC 2.7.1.191). Catalysed by mannose PTS system EIID component: V3331_06460.

The pathway described above: Amino sugar and nucleotide sugar metabolism - Gaopeijia maritima
KEGG pathway gmt00520
Class: Metabolism > Glycan biosynthesis and metabolism

Modules complete in this genome:
GDP-Man biosynthesis, Fru-6P => GDP-Man (M01000)
